Organism: Bradyrhizobium centrolobii. Proteins placed by automatic annotation (unreviewed entries).

Sub-pathway: 2-amino-4-hydroxy-6-hydroxymethyl-7,8-dihydropteridine diphosphate from 7,8-dihydroneopterin triphosphate
Step 3 of 4: dihydroneopterin aldolase (EC 4.1.2.25). Genes: AYJ54_09085 (A0A176YS07)
  7,8-dihydroneopterin = 6-hydroxymethyl-7,8-dihydropterin + glycolaldehyde [RHEA:10540]

Sub-pathway: 7,8-dihydrofolate from 2-amino-4-hydroxy-6-hydroxymethyl-7,8-dihydropteridine diphosphate and 4-aminobenzoate
Step 1 of 2: dihydropteroate synthase (EC 2.5.1.15). Genes: AYJ54_09090 (A0A176YRX2)
  (7,8-dihydropterin-6-yl)methyl diphosphate + 4-aminobenzoate = 7,8-dihydropteroate + diphosphate [RHEA:19949]
Step 2 of 2: tetrahydrofolate synthase (EC 6.3.2.17); dihydrofolate synthase (EC 6.3.2.12). Genes: AYJ54_15605 (A0A176YLX5)
  (6S)-5,6,7,8-tetrahydrofolyl-(gamma-L-Glu)(n) + L-glutamate + ATP = (6S)-5,6,7,8-tetrahydrofolyl-(gamma-L-Glu)(n+1) + ADP + phosphate + H(+) [RHEA:10580]
  7,8-dihydropteroate + L-glutamate + ATP = 7,8-dihydrofolate + ADP + phosphate + H(+) [RHEA:23584]
  10-formyltetrahydrofolyl-(gamma-L-Glu)(n) + L-glutamate + ATP = 10-formyltetrahydrofolyl-(gamma-L-Glu)(n+1) + ADP + phosphate + H(+) [RHEA:51904]
  (6R)-5,10-methylenetetrahydrofolyl-(gamma-L-Glu)(n) + L-glutamate + ATP = (6R)-5,10-methylenetetrahydrofolyl-(gamma-L-Glu)(n+1) + ADP + phosphate + H(+) [RHEA:51912]

Sub-pathway: 5,6,7,8-tetrahydrofolate from 7,8-dihydrofolate
Step 1 of 1: dihydrofolate reductase (EC 1.5.1.3). Genes: AYJ54_23385 (A0A176YGK9)
  (6S)-5,6,7,8-tetrahydrofolate + NADP(+) = 7,8-dihydrofolate + NADPH + H(+) [RHEA:15009]

Not placed at a step:
Other members. Genes: AYJ54_09080 (A0A176YSX2)

Pathway: tetrahydrofolate biosynthesis (cofactor biosynthesis) in Bradyrhizobium centrolobii.
